Pathway: O-Antigen nucleotide sugar biosynthesis - Gimesia algae
KEGG pathway gax00541
Organism: Gimesia algae (Prokaryotes > Bacteria > Planctomycetota > Gimesia)
Projected from a reference pathway through KEGG orthologs, so not all of it need apply to this organism.
Only part of this genome's gene assignments is listed here.
Class: Metabolism > Glycan biosynthesis and metabolism

## dTDP-L-Rha biosynthesis, Glc-1P => dTDP-L-Rha (module M00793, complete in this genome)
1. D-Glucose 1-phosphate => dTDP-glucose. dTTP + D-Glucose 1-phosphate <=> Diphosphate + dTDP-glucose (R02328, EC 2.7.7.24). Catalysed by glucose-1-phosphate thymidylyltransferase: rmlA (Pan161_47010).
2. dTDP-glucose => dTDP-4-oxo-6-deoxy-D-glucose. dTDP-glucose <=> dTDP-4-oxo-6-deoxy-D-glucose + H2O (R06513, EC 4.2.1.46). Catalysed by dTDP-glucose 4,6-dehydratase: rfbB_1 (Pan161_09920).
3. dTDP-4-oxo-6-deoxy-D-glucose <=> dTDP-4-dehydro-beta-L-rhamnose (R06514, EC 5.1.3.13). Catalysed by dTDP-4-dehydrorhamnose 3,5-epimerase: rmlC (Pan161_37780).
4. dTDP-4-dehydro-beta-L-rhamnose => dTDP-L-rhamnose. Reaction R02777.

## ADP-LDmanHep biosynthesis, sedoheptulose-7P => ADP-LDmanHep (module M00064, partly present)
1. Sedoheptulose 7-phosphate <=> D-glycero-beta-D-manno-Heptose 7-phosphate (R05645, EC 5.3.1.28). Catalysed by D-sedoheptulose 7-phosphate isomerase: gmhA (Pan161_46870).
2. D-glycero-beta-D-manno-Heptose 7-phosphate => D-glycero-beta-D-manno-Heptose 1,7-bisphosphate. ATP + D-glycero-beta-D-manno-Heptose 7-phosphate <=> ADP + D-glycero-beta-D-manno-Heptose 1,7-bisphosphate (R05646, EC 2.7.1.167). Catalysed by D-beta-D-heptose 7-phosphate kinase / D-beta-D-heptose 1-phosphate adenosyltransferase: hldE (Pan161_28230).
3. D-glycero-beta-D-manno-Heptose 1,7-bisphosphate => D-glycero-beta-D-manno-Heptose 1-phosphate. D-glycero-beta-D-manno-Heptose 1,7-bisphosphate + H2O <=> D-glycero-beta-D-manno-Heptose 1-phosphate + Orthophosphate (R05647, EC 3.1.3.82). Catalysed by D-glycero-D-manno-heptose 1,7-bisphosphate phosphatase: gmhB (Pan161_24310).
4. D-glycero-beta-D-manno-Heptose 1-phosphate => ADP-D-glycero-beta-D-manno-heptose. ATP + D-glycero-beta-D-manno-Heptose 1-phosphate <=> Diphosphate + ADP-D-glycero-beta-D-manno-heptose (R05644, EC 2.7.7.70). Catalysed by D-beta-D-heptose 7-phosphate kinase / D-beta-D-heptose 1-phosphate adenosyltransferase: hldE.
5. ADP-D-glycero-beta-D-manno-heptose => ADP-L-glycero-beta-D-manno-heptose. Reaction R05176.

## CMP-KDO biosynthesis, ribulose-5P => CMP-KDO (module M00063, partly present)
1. D-Ribulose 5-phosphate <=> D-Arabinose 5-phosphate. D-Arabinose 5-phosphate <=> D-Ribulose 5-phosphate (R01530, EC 5.3.1.13). Catalysed by arabinose-5-phosphate isomerase: kdsD_1 (Pan161_01590).
2. D-Arabinose 5-phosphate => 3-Deoxy-D-manno-octulosonate 8-phosphate. 3-Deoxy-D-manno-octulosonate 8-phosphate + Orthophosphate <=> Phosphoenolpyruvate + D-Arabinose 5-phosphate + H2O (R03254, EC 2.5.1.55). Catalysed by 2-dehydro-3-deoxyphosphooctonate aldolase (KDO 8-P synthase): kdsA (Pan161_49640).
3. 3-Deoxy-D-manno-octulosonate 8-phosphate => 3-Deoxy-D-manno-octulosonate. Reaction R03350.
4. 3-Deoxy-D-manno-octulosonate => CMP-3-deoxy-D-manno-octulosonate. CTP + 3-Deoxy-D-manno-octulosonate <=> Diphosphate + CMP-3-deoxy-D-manno-octulosonate (R03351, EC 2.7.7.38). Catalysed by 3-deoxy-manno-octulosonate cytidylyltransferase (CMP-KDO synthetase): kpsU (Pan161_35930).

## GDP-DDmanHep biosynthesis, sedoheptulose-7P => GDP-DDmanHep (module M01028, partly present)
1. Sedoheptulose 7-phosphate <=> D-glycero-alpha-D-manno-Heptose 7-phosphate (R09769, EC 5.3.1.28). Catalysed by D-sedoheptulose 7-phosphate isomerase: gmhA.
2. D-glycero-alpha-D-manno-Heptose 7-phosphate => D-glycero-alpha-D-manno-Heptose 1,7-bisphosphate. Reaction R09770.
3. D-glycero-alpha-D-manno-Heptose 1,7-bisphosphate => D-glycero-alpha-D-manno-Heptose 1-phosphate. D-glycero-alpha-D-manno-Heptose 1,7-bisphosphate + H2O <=> D-glycero-alpha-D-manno-Heptose 1-phosphate + Orthophosphate (R09771, EC 3.1.3.83). Catalysed by D-glycero-D-manno-heptose 1,7-bisphosphate phosphatase: gmhB.
4. D-glycero-alpha-D-manno-Heptose 1-phosphate => GDP-D-glycero-alpha-D-manno-heptose. Reaction R09772.

## Further reactions
  UDP-glucose => UDP-glucuronate. UDP-glucose + H2O + 2 NAD+ <=> UDP-glucuronate + 2 NADH + 2 H+ (R00286, EC 1.1.1.22). Catalysed by UDPglucose 6-dehydrogenase: tuaD (Pan161_09930).
  UDP-N-acetyl-alpha-D-glucosamine => UDP-N-acetyl-2-amino-2-deoxy-D-glucuronate. UDP-N-acetyl-alpha-D-glucosamine + 2 NAD+ + H2O <=> UDP-N-acetyl-2-amino-2-deoxy-D-glucuronate + 2 NADH + 2 H+ (R00421, EC 1.1.1.136). Catalysed by UDP-N-acetyl-D-glucosamine dehydrogenase: wbpA (Pan161_28430).
  UDP-N-acetyl-2-amino-2-deoxy-D-glucuronate => UDP-2-acetamido-2-deoxy-alpha-D-ribo-hex-3-uluronate. UDP-N-acetyl-2-amino-2-deoxy-D-glucuronate + NAD+ <=> UDP-2-acetamido-2-deoxy-alpha-D-ribo-hex-3-uluronate + NADH + H+ (R10140, EC 1.1.1.335). Catalysed by UDP-N-acetyl-2-amino-2-deoxyglucuronate dehydrogenase: afr_3 (Pan161_29320).
  GDP-mannose => GDP-4-dehydro-6-deoxy-D-mannose. GDP-mannose <=> GDP-4-dehydro-6-deoxy-D-mannose + H2O (R00888, EC 4.2.1.47). Catalysed by GDPmannose 4,6-dehydratase: gmd (Pan161_32580).
  2,4-Diacetamido-2,4,6-trideoxy-D-mannopyranose => N,N'-Diacetyllegionaminate. 2,4-Diacetamido-2,4,6-trideoxy-D-mannopyranose + Phosphoenolpyruvate + H2O <=> N,N'-Diacetyllegionaminate + Orthophosphate (R10304, EC 2.5.1.101). Catalysed by N,N'-diacetyllegionaminate synthase: legI (Pan161_17520).
  UDP-N-acetyl-alpha-D-glucosamine <=> UDP-N-acetyl-D-mannosamine (R00420, EC 5.1.3.14). Catalysed by UDP-N-acetylglucosamine 2-epimerase (non-hydrolysing): wecB (Pan161_46930).
  D-Mannose 1-phosphate <=> GDP-mannose. GTP + D-Mannose 1-phosphate <=> Diphosphate + GDP-mannose (R00885, EC 2.7.7.13). Catalysed by mannose-1-phosphate guanylyltransferase: manC (Pan161_36760).

## Modules complete in this genome
  dTDP-L-Rha biosynthesis, Glc-1P => dTDP-L-Rha (M00793)
